Glycolysis in Eolophus roseicapilla

Class: Carbohydrate degradation. Proteins placed by automatic annotation (unreviewed entries).

Sub-pathway: D-glyceraldehyde 3-phosphate and glycerone phosphate from D-glucose
Step 1 of 4: hexokinase (EC 2.7.1.1); glucokinase (EC 2.7.1.2). Genes: Hk1_0 (EOLROS_R04694, A0A851XQW3), Hk1_1 (EOLROS_R04697, A0A851XZP9)
  D-glucose + ATP = D-glucose 6-phosphate + ADP + H(+) [RHEA:17825]
  a D-hexose + ATP = a D-hexose 6-phosphate + ADP + H(+) [RHEA:22740]
  D-fructose + ATP = D-fructose 6-phosphate + ADP + H(+) [RHEA:16125]
Step 1 of 4: hexokinase (EC 2.7.1.1); glucokinase (EC 2.7.1.2); mannokinase (EC 2.7.1.7). Genes: Hk3 (EOLROS_R06252, A0A851XL90), Gck (EOLROS_R11163, A0A851Y9U9)
  D-glucose + ATP = D-glucose 6-phosphate + ADP + H(+) [RHEA:17825]
  a D-hexose + ATP = a D-hexose 6-phosphate + ADP + H(+) [RHEA:22740]
  D-fructose + ATP = D-fructose 6-phosphate + ADP + H(+) [RHEA:16125]
  D-mannose + ATP = D-mannose 6-phosphate + ADP + H(+) [RHEA:11028]
Step 3 of 4: 6-phosphofructokinase (EC 2.7.1.11). Genes: Pfkl (EOLROS_R04660, A0A851XKD4), Pfkm (EOLROS_R08664, A0A851Y390)
  beta-D-fructose 6-phosphate + ATP = beta-D-fructose 1,6-bisphosphate + ADP + H(+) [RHEA:16109]
Step 4 of 4: fructose-bisphosphate aldolase (EC 4.1.2.13). Genes: Aldob (EOLROS_R11089, A0A851XZS5), Aldoc (EOLROS_R03974, A0A851Y291)
  beta-D-fructose 1,6-bisphosphate = D-glyceraldehyde 3-phosphate + dihydroxyacetone phosphate [RHEA:14729]

Sub-pathway: D-glyceraldehyde 3-phosphate from glycerone phosphate
Step 1 of 1: triose-phosphate isomerase (EC 5.3.1.1); methylglyoxal synthase (EC 4.2.3.3). Genes: Tpi1 (EOLROS_R00060, A0A851XA85)
  D-glyceraldehyde 3-phosphate = dihydroxyacetone phosphate [RHEA:18585]
  dihydroxyacetone phosphate = methylglyoxal + phosphate [RHEA:17937]

Sub-pathway: pyruvate from D-glyceraldehyde 3-phosphate
Step 1 of 5: glyceraldehyde-3-phosphate dehydrogenase (phosphorylating) (EC 1.2.1.12); glyceraldehyde-3-phosphate dehydrogenase (NAD(P)(+)) (phosphorylating) (EC 1.2.1.59). Genes: Gapdh (EOLROS_R00078, A0A851XHT2)
  D-glyceraldehyde 3-phosphate + phosphate + NAD(+) = (2R)-3-phospho-glyceroyl phosphate + NADH + H(+) [RHEA:10300]
  S-nitroso-L-cysteinyl-[GAPDH] + L-cysteinyl-[protein] = L-cysteinyl-[GAPDH] + S-nitroso-L-cysteinyl-[protein] [RHEA:66684]
Step 2 of 5: phosphoglycerate kinase (EC 2.7.2.3). Genes: Pgk (EOLROS_R03727, A0A851XXK8)
  (2R)-3-phosphoglycerate + ATP = (2R)-3-phospho-glyceroyl phosphate + ADP [RHEA:14801]
Step 4 of 5: phosphopyruvate hydratase (EC 4.2.1.11). Genes: Eno1 (EOLROS_R06140, A0A851XC24), Eno4 (EOLROS_R03802, A0A851XEK2)
  (2R)-2-phosphoglycerate = phosphoenolpyruvate + H2O [RHEA:10164]
Step 5 of 5: pyruvate kinase (EC 2.7.1.40). Genes: Pkm (EOLROS_R03223, A0A851XAQ0)
  pyruvate + ATP = phosphoenolpyruvate + ADP + H(+) [RHEA:18157]

Not placed at a step:
Other members. Genes: Eno2 (EOLROS_R00061, A0A851X6X1)
